# Predicted complex DOK4-PDZD11-SRP19
Organism: Homo sapiens
Complex Portal accession: CPX-18548

Components:
SRP19 (Signal recognition particle 19 kDa protein, UniProt P09132)
PDZD11 (PDZ domain-containing protein 11, UniProt Q5EBL8)
DOK4 (Docking protein 4, UniProt Q8TEW6)

hu.MAP: huMAP3_07765.1
Evidence: machine learning method evidence used in automatic assertion (ECO:0008004)